One subsystem of EMBL GEMs Alcanivorax hongdengensis A 11 3, a genome-scale metabolic model of Alcanivorax hongdengensis A 11 3: 77 reactions and 42 genes.
The model file names no subsystems; reactions are grouped by the subsystem or pathway that their identifiers have in BiGG, VMH, KEGG or MetaCyc, so a group may be only a fragment of its pathway.

reaction | equation | compartment | EC | gene rule | PMID
2',3'-cyclic-nucleotide phosphodiesterase (UMP) (periplasm) | 2',3'-Cyclic UMP + H2O -> 3'-UMP + H+ | periplasm | 3.1.4.16 | WP_008928743.1 | -
3'-nucleotidase (UMP) (periplasm) | 3'-UMP + H2O -> Phosphate + Uridine | periplasm | 3.1.3.6 | WP_008928743.1 | -
2',3'-cyclic-nucleotide phosphodiesterase (CMP) (periplasm) | 2',3'-Cyclic CMP + H2O -> 3'-cmp + H+ | periplasm | 3.1.4.16 | WP_008928743.1 | -
3'-nucleotidase (CMP) (periplasm) | 3'-cmp + H2O -> Cytidine + Phosphate | periplasm | 3.1.3.6 | WP_008928743.1 | -
2',3'-cyclic-nucleotide phosphodiesterase (AMP) (periplasm) | 2',3'-Cyclic AMP + H2O -> 3'-AMP + H+ | periplasm | 3.1.4.16 | WP_008928743.1 | -
3'-nucleotidase (AMP) (periplasm) | 3'-AMP + H2O -> Adenosine + Phosphate | periplasm | 3.1.3.6 | WP_008928743.1 | -
2',3'-cyclic-nucleotide phosphodiesterase (GMP) (periplasm) | 2',3'-Cyclic GMP + H2O -> 3'-GMP + H+ | periplasm | 3.1.4.16 | WP_008928743.1 | -
3'-nucleotidase (GMP) (periplasm) | 3'-GMP + H2O -> Guanosine + Phosphate | periplasm | 3.1.3.6 | WP_008928743.1 | -
Adenylate kinase | AMP + ATP <-> 2 ADP | cytosol | 2.7.4.3 | WP_008929414.1 | -
Adenylate cyclase | ATP -> CAMP + Diphosphate | cytosol | 4.6.1.1 | WP_008928316.1 | -
3',5'-cyclic-nucleotide phosphodiesterase | CAMP + H2O -> AMP + H+ | cytosol | 3.1.4.53 | WP_008927377.1 | -
Adenosine kinase | Adenosine + ATP -> ADP + AMP + H+ | cytosol | 2.7.1.74 | WP_008927829.1 | -
Ap4A synthetase | 2 ATP + H+ -> P1,P4-Bis(5'-adenosyl) tetraphosphate + Diphosphate | cytosol | 2.7.7 | WP_008929448.1 | -
Ap4A hydrolase | P1,P4-Bis(5'-adenosyl) tetraphosphate + H2O -> 2 ADP + 2 H+ | cytosol | 3.6.1.41 | WP_008928671.1 | -
ATP amine hydrolysis (spontaneous) | ATP + H+ + H2O -> ITP + Ammonium | cytosol | 3.5.4.18 | none (spontaneous) | -
Adentylate kinase (ITP) | AMP + ITP <-> ADP + IDP | cytosol | - | - | -
Nucleoside-triphosphatase (ITP) | H2O + ITP -> H+ + IDP + Phosphate | cytosol | 3.6.1.5 | WP_008927316.1 | -
Nucleoside triphosphate pyrophosphorylase (itp) | H2O + ITP -> H+ + IMP + Diphosphate | cytosol | 3.6.1.8 | WP_008929019.1 | -
Cytosine deaminase | Cytosine + H+ + H2O -> Ammonium + Uracil | cytosol | 3.5.4.1 | WP_008927639.1 | -
Deoxyuridine phosphorylase | Deoxyuridine + Phosphate <-> 2-Deoxy-D-ribose 1-phosphate + Uracil | cytosol | 2.4.2.4 | WP_051011835.1 | -
Purine-nucleoside phosphorylase (Deoxyadenosine) | Deoxyadenosine + Phosphate <-> 2-Deoxy-D-ribose 1-phosphate + Adenine | cytosol | 2.4.2.1 | - | -
Purine-nucleoside phosphorylase (Deoxyinosine) | Deoxyinosine + Phosphate <-> 2-Deoxy-D-ribose 1-phosphate + Hypoxanthine | cytosol | 2.4.2.4 | - | -
Thymidine phosphorylase | Phosphate + Thymidine <-> 2-Deoxy-D-ribose 1-phosphate + Thymine | cytosol | 2.4.2.4 | WP_051011835.1 | -
Hypoxanthine phosphoribosyltransferase (Hypoxanthine) | Hypoxanthine + 5-Phospho-alpha-D-ribose 1-diphosphate -> IMP + Diphosphate | cytosol | 2.4.2.8 | WP_008928134.1 | -
Adenine phosphoribosyltransferase | Adenine + 5-Phospho-alpha-D-ribose 1-diphosphate -> AMP + Diphosphate | cytosol | 2.4.2.8 | - | -
Purine-nucleoside phosphorylase (Adenosine) | Adenosine + Phosphate <-> Adenine + Alpha-D-Ribose 1-phosphate | cytosol | 2.4.2.1 | - | -
Purine-nucleoside phosphorylase (Guanosine) | Guanosine + Phosphate <-> Guanine + Alpha-D-Ribose 1-phosphate | cytosol | 2.4.2.15 | - | -
Guanine phosphoribosyltransferase | Guanine + 5-Phospho-alpha-D-ribose 1-diphosphate -> GMP + Diphosphate | cytosol | 2.4.2.8 | WP_008928134.1 | -
Guanylate kinase (GMP:ATP) | ATP + GMP <-> ADP + GDP | cytosol | 2.7.4.8 | WP_008928982.1 or WP_008929841.1 | -
Pyrimidine-nucleoside phosphorylase (uracil) | Phosphate + Uridine <-> Alpha-D-Ribose 1-phosphate + Uracil | cytosol | 2.4.2.3 | - | -
Uracil phosphoribosyltransferase | 5-Phospho-alpha-D-ribose 1-diphosphate + Uracil -> Diphosphate + UMP | cytosol | 2.4.2.9 | WP_008929898.1 | -
5'-nucleotidase (UMP) | H2O + UMP -> Phosphate + Uridine | cytosol | 3.1.3.5 | WP_008927966.1 | -
UMP kinase | ATP + UMP <-> ADP + UDP | cytosol | 2.7.4.4 | WP_008929890.1 or WP_083851686.1 | -
Cytidylate kinase (CMP) | ATP + CMP <-> ADP + CDP | cytosol | 2.7.4.25 | WP_008929890.1 | -
Nucleoside-diphosphate kinase (ATP:CDP) | ATP + CDP <-> ADP + CTP | cytosol | 2.7.4.6 | WP_008927664.1 | -
Nucleoside-triphosphatase (CTP) | CTP + H2O -> CDP + H+ + Phosphate | cytosol | 3.6.1.5 | WP_008927316.1 | -
Ribonucleoside-diphosphate reductase (CDP) | CDP + Reduced thioredoxin -> DCDP + H2O + Oxidized thioredoxin | cytosol | 1.17.4.1 | WP_008927350.1 or WP_008928783.1 or (WP_008929543.1 and WP_040297125.1) | -
Cytidylate kinase (dCMP) | ATP + DCMP <-> ADP + DCDP | cytosol | 2.7.4.25 | WP_008929890.1 | -
Nucleoside-diphosphate kinase (ATP:dCDP) | ATP + DCDP <-> ADP + DCTP | cytosol | 2.7.4.6 | WP_008927664.1 | -
DCTP deaminase | DCTP + H+ + H2O -> DUTP + Ammonium | cytosol | 3.5.4.13 | WP_008928374.1 | -
DUTP diphosphatase | DUTP + H2O -> DUMP + H+ + Diphosphate | cytosol | 3.6.1.23 | WP_008928993.1 | -
5'-nucleotidase (dUMP) | DUMP + H2O -> Deoxyuridine + Phosphate | cytosol | 3.1.3.89 | WP_008927966.1 | -
Deoxyuridine kinase (ATP:Deoxyuridine) | ATP + Deoxyuridine -> ADP + DUMP + H+ | cytosol | 2.7.1.21 | - | -
Thymidylate synthase | DUMP + 5,10-Methylenetetrahydrofolate -> 7,8-Dihydrofolate + DTMP | cytosol | 2.1.1.45 | WP_008927975.1 | -
DTMP kinase | ATP + DTMP <-> ADP + DTDP | cytosol | 2.7.4.9 | WP_008928075.1 | -
Nucleoside-diphosphate kinase (ATP:dTDP) | ATP + DTDP <-> ADP + DTTP | cytosol | 2.7.4.6 | WP_008927664.1 | -
Nucleoside triphosphate pyrophosphorylase (dttp) | DTTP + H2O -> DTMP + H+ + Diphosphate | cytosol | 3.6.1.19 | WP_008929423.1 | -
5'-nucleotidase (dTMP) | DTMP + H2O -> Phosphate + Thymidine | cytosol | 3.1.3.89 | WP_008927966.1 | -
Nucleoside-diphosphate kinase (ATP:dUDP) | ATP + DUDP <-> ADP + DUTP | cytosol | 2.7.4.6 | WP_008927664.1 | -
Nucleoside triphosphate pyrophosphorylase (dctp) | DCTP + H2O -> DCMP + H+ + Diphosphate | cytosol | 3.6.1.65 | WP_008929423.1 | -
Nucleoside triphosphate pyrophosphorylase (ctp) | CTP + H2O -> CMP + H+ + Diphosphate | cytosol | 3.6.1.8 | WP_008929423.1 | -
Diguanylate cyclase | 2 GTP -> 2 Diphosphate + Cyclic diguanosine monophosphate | cytosol | - | WP_008927220.1 or WP_008927258.1 or WP_008927323.1 or WP_008928755.1 or WP_008929086.1 or WP_008929115.1 or WP_008929116.1 or WP_008929538.1 or WP_040297321.1 or WP_083851767.1 | -
GTP amine hydrolysis (spontaneous) | GTP + H+ + H2O -> Ammonium + XTP | cytosol | - | none (spontaneous) | -
Nucleoside triphosphate pyrophosphorylase (xtp) | H2O + XTP -> H+ + Diphosphate + Xanthosine 5'-phosphate | cytosol | 3.6.1.66 | WP_008929019.1 | -
Guanylate cyclase | GTP -> 3',5'-Cyclic GMP + Diphosphate | cytosol | 4.6.1.2 | WP_008928316.1 | -
3',5'-cyclic-nucleotide phosphodiesterase | 3',5'-Cyclic GMP + H2O -> GMP + H+ | cytosol | 3.1.4.35 | WP_008927377.1 | -
Linear diguanylate phosphodiesterase | H2O + 5-Phosphoguanylyl(3->5)guanosine -> 2 GMP + H+ | cytosol | - | - | -
Nucleoside-diphosphate kinase (ATP:GDP) | ATP + GDP <-> ADP + GTP | cytosol | 2.7.4.6 | WP_008927664.1 | -
Nucleoside-diphosphate kinase (ATP:UDP) | ATP + UDP <-> ADP + UTP | cytosol | 2.7.4.6 | WP_008927664.1 | -
Nucleoside triphosphate pyrophosphorylase (utp) | H2O + UTP -> H+ + Diphosphate + UMP | cytosol | 3.6.1.8 | WP_008929423.1 | -
Nicotinate-nucleotide adenylyltransferase | ATP + H+ + Nicotinate D-ribonucleotide <-> Deamino-NAD+ + Diphosphate | cytosol | 2.7.7.18 | WP_008927768.1 | -
Nucleoside-triphosphatase (GTP) | GTP + H2O -> GDP + H+ + Phosphate | cytosol | 3.6.5.6 | WP_008927316.1 | -
Nucleoside triphosphate pyrophosphorylase (gtp) | GTP + H2O -> GMP + H+ + Diphosphate | cytosol | 3.6.1.8 | WP_008929107.1 or WP_008929423.1 | -
Nucleoside triphosphate pyrophosphorylase (atp) | ATP + H2O -> AMP + H+ + Diphosphate | cytosol | 3.6.1.8 | WP_008929423.1 | -
Ribonucleoside-diphosphate reductase (ADP) | ADP + Reduced thioredoxin -> DADP + H2O + Oxidized thioredoxin | cytosol | 1.17.4.1 | WP_008927350.1 or WP_008928783.1 or (WP_008929543.1 and WP_040297125.1) | -
Deoxyadenylate kinase | ATP + DAMP <-> ADP + DADP | cytosol | 2.7.4.3 | WP_008928666.1 or WP_008929414.1 | -
Nucleoside-diphosphate kinase (ATP:dADP) | ATP + DADP <-> ADP + DATP | cytosol | 2.7.4.6 | WP_008927664.1 | -
DATP amine hydrolysis (spontaneous) | DATP + H+ + H2O -> DITP + Ammonium | cytosol | - | none (spontaneous) | -
Nucleoside triphosphate pyrophosphorylase (ditp) | DITP + H2O -> DIMP + H+ + Diphosphate | cytosol | 3.6.1.66 | WP_008929019.1 | -
5'-nucleotidase (dIMP) | DIMP + H2O -> Deoxyinosine + Phosphate | cytosol | - | - | -
Nucleoside triphosphate pyrophosphorylase (datp) | DATP + H2O -> DAMP + H+ + Diphosphate | cytosol | 3.6.1.19 | WP_008929423.1 | -
Ribonucleoside-diphosphate reductase (GDP) | GDP + Reduced thioredoxin -> DGDP + H2O + Oxidized thioredoxin | cytosol | 1.17.4.1 | WP_008927350.1 or WP_008928783.1 or (WP_008929543.1 and WP_040297125.1) | -
Deoxyguanylate kinase (dGMP:ATP) | ATP + DGMP <-> ADP + DGDP | cytosol | 2.7.4.8 | WP_008928982.1 or WP_008929841.1 | -
Nucleoside-diphosphate kinase (ATP:dGDP) | ATP + DGDP <-> ADP + DGTP | cytosol | 2.7.4.6 | WP_008927664.1 | -
Nucleoside triphosphate pyrophosphorylase (dgtp) | DGTP + H2O -> DGMP + H+ + Diphosphate | cytosol | 3.6.1.19 | WP_008929107.1 or WP_008929423.1 | -
Nucleoside triphosphate tripolyhydrolase | DGTP + H2O -> Deoxyguanosine + Inorganic triphosphate | cytosol | 3.1.5.1 | WP_008929521.1 | -
Ribonucleoside-diphosphate reductase (UDP) | Reduced thioredoxin + UDP -> DUDP + H2O + Oxidized thioredoxin | cytosol | 1.17.4.1 | WP_008927350.1 or WP_008928783.1 or (WP_008929543.1 and WP_040297125.1) | -

Genes: WP_008928743.1, WP_008929414.1, WP_008928316.1, WP_008927829.1, WP_008928671.1, WP_008929448.1, WP_008927639.1, WP_008929890.1, WP_008928666.1, WP_008928374.1, WP_008928982.1, WP_008929841.1, WP_008927220.1, WP_008927258.1, WP_008927323.1, WP_008928755.1, WP_008929086.1, WP_008929115.1, WP_008929116.1, WP_008929538.1, WP_040297321.1, WP_083851767.1, WP_008928075.1, WP_051011835.1, WP_008928993.1, WP_008928134.1, WP_008927664.1, WP_008927768.1, WP_008927966.1, WP_008927316.1, WP_008929107.1, WP_008929423.1, WP_008929019.1, WP_008929521.1, WP_008927377.1, WP_008927350.1, WP_008928783.1, WP_008929543.1, WP_040297125.1, WP_008927975.1, WP_083851686.1, WP_008929898.1

Subsystem: Nucleotide Salvage Pathway